Methylglyoxal degradation in Mangrovimicrobium sediminis

Class: Secondary metabolite metabolism. Proteins placed by automatic annotation (unreviewed entries).

Sub-pathway: (R)-lactate from methylglyoxal
Step 2 of 2: hydroxyacylglutathione hydrolase (EC 3.1.2.6). Genes: gloB (E4634_04840, A0A4Z0M718)
  an S-(2-hydroxyacyl)glutathione + H2O = a 2-hydroxy carboxylate + glutathione + H(+) [RHEA:21864]
